Pentose and glucuronate interconversions in Caulobacter sp. (strain K31)
Subsystem of Path2Models BMID000000140986, a genome-scale metabolic model of Caulobacter sp. (strain K31). It holds 11 reactions and 19 genes.
The model assigns no subsystems; reactions are grouped by the KEGG pathway of their KEGG reaction, so a group may be only a fragment of its pathway. Arrows are two-way because the pipeline did not curate directions.

1. D-Ribulose-5-phosphate 3-epimerase, EC 5.1.3.1
   D-xylulose 5-phosphate(2-) ⇌ D-ribulose 5-phosphate(2-)  (intracellular)
   Genes: Caul_4780 or MetaCyc_GH0Y_4833_MONOMER

2. UTP:alpha-D-glucose-1-phosphate uridylyltransferase, EC 2.7.7.9
   H(+) + diphosphate(3-) + UDP-D-glucose(2-) ⇌ H(+) + UTP (3-) + alpha-D-glucose 1-phosphate(2-)  (intracellular)
   Genes: Caul_4936

3. D-glucuronate aldose-ketose-isomerase, EC 5.3.1.12
   D-glucopyranuronate ⇌ D-fructuronate  (intracellular)
   Genes: Caul_1756

4. D-Mannonate:NAD+ 5-oxidoreductase, EC 1.1.1.57
   H(+) + NADH(2-) + D-fructuronate ⇌ D-mannonate + NAD(+)  (intracellular)
   Genes: Caul_1753

5. D-mannonate hydro-lyase, EC 4.2.1.8
   H2O + 2-dehydro-3-deoxy-D-gluconate ⇌ D-mannonate  (intracellular)

6. UDP-glucose:NAD+ 6-oxidoreductase, EC 1.1.1.22
   H2O + UDP-D-glucose(2-) + 2 NAD(+) ⇌ 3 H(+) + 2 NADH(2-) + UDP-alpha-D-glucuronate(3-)  (intracellular)
   Genes: Caul_4824 or MetaCyc_GH0Y_4877_MONOMER

7. 2-Dehydro-3-deoxy-D-gluconate:NAD+ 5-oxidoreductase, EC 1.1.1.125, 1.1.1.127
   H(+) + NADH(2-) + 3-deoxy-D-glycero-hexo-2,5-diulosonate ⇌ 2-dehydro-3-deoxy-D-gluconate + NAD(+)  (intracellular)
   Genes: Caul_1758 or MetaCyc_GH0Y_1771_MONOMER

8. D-altronate hydro-lyase (2-dehydro-3-deoxy-D-gluconate-forming), EC 4.2.1.7
   H2O + 2-dehydro-3-deoxy-D-gluconate ⇌ D-altronate  (intracellular)
   Genes: Caul_1545 or Caul_1754 or MetaCyc_GH0Y_1555_MONOMER or MetaCyc_GH0Y_1767_MONOMER

9. D-Galacturonate aldose-ketose-isomerase, EC 5.3.1.12
   D-Tagaturonate ⇌ alpha-D-galacturonate  (intracellular)
   Genes: Caul_1756

10. 5-Dehydro-4-deoxy-D-glucuronate ketol-isomerase, EC 5.3.1.17
   5-dehydro-4-deoxy-D-glucuronate ⇌ 3-deoxy-D-glycero-hexo-2,5-diulosonate  (intracellular)
   Genes: Caul_1757 or MetaCyc_GH0Y_1770_MONOMER

11. 2,5-dioxopentanoate:NADP+ 5-oxidoreductase, EC 1.2.1.-, 1.2.1.26, 1.2.1.3
   H2O + NADP(+) + 2,5-dioxopentanoate ⇌ 2 H(+) + 2-oxoglutarate + NADPH  (intracellular)
   Genes: Caul_2340 or Caul_2375 or Caul_4341 or Caul_5442